Azotobacter vinelandii AEIV
===========================

Carbohydrate-active enzymes of this genome, by CAZy family (locus or protein name [GenBank protein]).
Taxonomy ID: 354
Lineage: cellular organisms; Bacteria; Pseudomonadati; Pseudomonadota; Gammaproteobacteria; Pseudomonadales; Pseudomonadaceae; Azotobacter group; Azotobacter
Glycoside Hydrolases (GH) in 37 proteins; GlycosylTransferases (GT) in 55 proteins; Polysaccharide Lyases (PL) in 5 proteins; Carbohydrate Esterases (CE) in 2 proteins; Carbohydrate-Binding Modules (CBM) in 7 proteins

GH3 (1): AVAEIV_001504 (NagZ) [WKN23436.1]
GH4 (1): AVAEIV_005098 [WKN21962.1]
GH5 (1): AVAEIV_000704 [WKN22704.1]
GH8 (1): AVAEIV_000511 [WKN22523.1]
GH13 (7): AVAEIV_002876 (TreS) [WKN19955.1]; AVAEIV_002877 [WKN19956.1]; AVAEIV_000241 [WKN22281.1]; AVAEIV_000103 (fragment) [WKN22155.1]; AVAEIV_000812 [WKN22805.1]; AVAEIV_005103 [WKN21967.1]; AVAEIV_002490 [WKN24331.1]
GH15 (1): AVAEIV_002782 [WKN19874.1]
GH17 (1): AVAEIV_003501 [WKN20516.1]
GH17+GT2 (1): AVAEIV_003907 [WKN20880.1]
GH23 (4): AVAEIV_002948 [WKN20018.1]; AVAEIV_003956 (MltF) [WKN20925.1]; AVAEIV_002330 [WKN24185.1]; AVAEIV_001469 [WKN23402.1]
GH23+CBM50 (1): AVAEIV_003038 [WKN20103.2]
GH32 (1): AVAEIV_005133 [WKN21994.1]
GH36 (1): AVAEIV_005097 [WKN21961.1]
GH50 (1): AVAEIV_001986 [WKN23865.1]
GH73 (1): AVAEIV_002431 (FlgJ) [WKN24277.1]
GH77 (1): AVAEIV_002491 (MalQ) [WKN24332.1]
GH97 (1): AVAEIV_005130 [WKN21991.1]
GH103 (2): AVAEIV_000820 (MltB) [WKN22813.1]; AVAEIV_000827 [WKN22820.1]
GH104 (1): AVAEIV_003805 [WKN20782.1]
GH176 (1): AVAEIV_001777 [WKN23674.1]
GH186 (2): AVAEIV_004508 [WKN21420.1]; AVAEIV_004506 [WKN21418.1]
GHnc (3): AVAEIV_001198 [WKN23163.1]; AVAEIV_001544 (MltG) [WKN24466.1]; AVAEIV_000821 [WKN22814.1]
GT1 (2): AVAEIV_002562 [WKN24380.1]; AVAEIV_002563 [WKN24381.1]
GT2 (14): AVAEIV_003073 [WKN20137.1]; AVAEIV_003074 [WKN20138.1]; AVAEIV_003086 [WKN20150.1]; AVAEIV_004407 [WKN21324.1]; AVAEIV_004507 (MdoH) [WKN21419.1]; AVAEIV_004505 (MdoH) [WKN21417.1]; AVAEIV_001643 [WKN23565.1]; AVAEIV_000536 [WKN22547.1]; AVAEIV_001650 [WKN23572.1]; AVAEIV_000535 [WKN22546.1]; AVAEIV_003087 [WKN24534.1]; AVAEIV_000514 (BcsA) [WKN22526.1]; AVAEIV_002110 [WKN23974.1]; AVAEIV_001015 (Alg8) [WKN24430.2]
GT4 (12): AVAEIV_003291 [WKN20335.1]; AVAEIV_003080 [WKN20144.1]; AVAEIV_003024 [WKN20089.1]; AVAEIV_003075 [WKN20139.1]; AVAEIV_003076 [WKN20140.1]; AVAEIV_004444 [WKN21358.1]; AVAEIV_000538 [WKN22549.1]; AVAEIV_001661 [WKN23580.1]; AVAEIV_001778 [WKN23675.1]; AVAEIV_000947 [WKN22937.1]; AVAEIV_001835 [WKN23728.1]; AVAEIV_004439 [WKN24598.1]
GT5 (1): AVAEIV_002493 (GlgA) [WKN24508.2]
GT8 (1): AVAEIV_004436 [WKN21351.1]
GT9 (2): AVAEIV_004446 (WaaF) [WKN21360.1]; AVAEIV_004445 (WaaC) [WKN21359.1]
GT19 (1): AVAEIV_003781 (LpxB) [WKN24570.1]
GT20 (2): AVAEIV_004213 (OtsA) [WKN21147.1]; AVAEIV_003468 (GgpS) [WKN20486.1]
GT21 (1): AVAEIV_002113 (HpnI) [WKN23977.1]
GT25 (1): AVAEIV_004437 [WKN21352.1]
GT28 (1): AVAEIV_001381 (MurG) [WKN23332.1]
GT30 (1): AVAEIV_004421 (WaaA) [WKN21338.1]
GT35 (1): AVAEIV_004519 [WKN21431.1]
GT41+GT2 (1): AVAEIV_002846 [WKN19926.1]
GT51 (3): AVAEIV_004486 [WKN21399.1]; AVAEIV_004234 (MrcB) [WKN21160.1]; AVAEIV_000284 (MtgA) [WKN24404.1]
GT104 (1): AVAEIV_001573 (EarP) [WKN23500.1]
GT119 (2): AVAEIV_001380 (FtsW) [WKN24453.2]; AVAEIV_000819 (RodA) [WKN22812.1]
GT121 (1): AVAEIV_000537 [WKN22548.1]
GTnc (5): AVAEIV_003078 [WKN20142.1]; AVAEIV_003077 [WKN20141.1]; AVAEIV_001645 [WKN23567.1]; AVAEIV_000211 [WKN22252.1]; AVAEIV_000212 [WKN22253.1]
PL5 (1): AVAEIV_001009 [WKN22996.1]
PL7 (3): AVAEIV_003238 [WKN20294.1]; AVAEIV_002419 [WKN24265.1]; AVAEIV_05270 [XOB86450.1]
PL17 (1): AVAEIV_004658 [WKN21557.1]
CE4 (1): AVAEIV_002175 (PuuE) [WKN24037.1]
CE11 (1): AVAEIV_001387 (LpxC) [WKN23337.1]
CBM48+GH13 (3): AVAEIV_002875 (GlgB) [WKN19954.1]; AVAEIV_002492 (TreZ) [WKN24333.1]; AVAEIV_002488 (GlgX) [WKN24329.1]
CBM50 (3): AVAEIV_003765 [WKN20746.1]; AVAEIV_000019 [WKN22073.1]; AVAEIV_000738 [WKN22738.1]